Glutathione biosynthesis in Gottschalkia acidurici 9a

Class: Sulfur metabolism. Proteins placed by automatic annotation (unreviewed entries).

Sub-pathway: glutathione from L-cysteine and L-glutamate
Step 1 of 2: glutamate--cysteine ligase (EC 6.3.2.2); glutathione synthase (EC 6.3.2.3). Genes: gshAB (Curi_c21700, K0AZE5)
  L-cysteine + L-glutamate + ATP = gamma-L-glutamyl-L-cysteine + ADP + phosphate + H(+) [RHEA:13285]
  gamma-L-glutamyl-L-cysteine + glycine + ATP = glutathione + ADP + phosphate + H(+) [RHEA:13557]
